Ubiquinone biosynthesis in Pragia fontium 24613

Genome GCF_001026985.1 (Gammaproteobacteria); 7 of 9 orthologous groups present.

- UbiC, Chorismate lyase (COG3161; EC 4.1.3.40): QQ39_RS15740 (WP_047782060.1, 168 aa)
  chorismate = 4-hydroxybenzoate + pyruvate
- UbiA, 4-hydroxybenzoate polyprenyltransferase (COG0382; EC 2.5.1.39): QQ39_RS15735 (WP_047782059.1, 290 aa)
  an all-trans-polyprenyl diphosphate + 4-hydroxybenzoate = a 4-hydroxy-3-(all-trans-polyprenyl)benzoate + diphosphate
- UbiD, 3-polyprenyl-4-hydroxybenzoate decarboxylase catalytic subunit (COG0043; EC 4.1.1.98): QQ39_RS01100 (WP_047779595.1, 495 aa)
  a 4-hydroxy-3-(all-trans-polyprenyl)benzoate + H(+) = a 2-(all-trans-polyprenyl)phenol + CO2
- UbiX, 3-polyprenyl-4-hydroxybenzoate decarboxylase partner subunit (COG0163; EC 2.5.1.129): QQ39_RS12210 (WP_047781483.1, 190 aa)
  dimethylallyl phosphate + FMNH2 = prenylated FMNH2 + phosphate
- UbiH, 2-polyprenyl-6-methoxyphenol hydroxylase (COG0654; EC 1.14.13.240): QQ39_RS03230 (WP_047779960.1, 393 aa), QQ39_RS03235 (WP_047779961.1, 402 aa), QQ39_RS07100 (WP_047780620.1, 396 aa)
  a 2-(all-trans-polyprenyl)phenol + NADPH + O2 + H(+) = a 3-(all-trans-polyprenyl)benzene-1,2-diol + NADP(+) + H2O
- AarF, Probable protein kinase of UbiI (COG0661): QQ39_RS00890 (WP_047779554.1, 545 aa), QQ39_RS01060 (WP_047779588.1, 543 aa)
- UbiG, 2-polyprenyl-6-hydroxyphenol methylase (COG2227; EC 2.1.1.222): QQ39_RS11940 (WP_047781437.1, 236 aa)
  a 3-(all-trans-polyprenyl)benzene-1,2-diol + S-adenosyl-L-methionine = a 2-methoxy-6-(all-trans-polyprenyl)phenol + S-adenosyl-L-homocysteine + H(+)
Not found in this genome: COQ7 (COG2941), COQ4 (COG5031)
